Organism: Acinetobacter guerrae. Proteins placed by automatic annotation (unreviewed entries).

Sub-pathway: UMP from uracil
Step 1 of 1: uracil phosphoribosyltransferase (EC 2.4.2.9). Genes: upp (D7V21_00765, A0A3A8ENH2)
  UMP + diphosphate = 5-phospho-alpha-D-ribose 1-diphosphate + uracil [RHEA:13017]

Pathway: UMP biosynthesis via salvage pathway (pyrimidine metabolism) in Acinetobacter guerrae.
